Beta-alanine biosynthesis I

Organism: Solanum lycopersicum
Source: Plant Reactome R-SLY-1119567; GO: beta-alanine biosynthetic process (GO:0019483)

Inferred computationally, by protein orthology, from the curated rice pathway; names of forms and residue numbers follow that pathway's proteins.

Parent pathway: Amino acid biosynthesis

Steps, following the curated links (steps without a link are placed after those that make their inputs):

1. Conversion of spermidine to spermine
SPM + H2O2 + 3-aminopropionaldehyde -> O2 + SPN + H2O
Location: cytosol
Enzyme or catalyst: Homologues of PAO1 [plasma membrane], spermine oxidase activity (EC 1.5.3.16)
Where:
  SPM = spermidine(3+)
  3-aminopropionaldehyde = 3-aminopropanal
  SPN = spermine(4+)
  Homologues of PAO1 = any of LOC101244015, Solyc12g008850.2, Solyc05g018880.1

2. Conversion of spermine to spermidine
SPN + O2 + H2O -> SPM + H2O2 + 3-aminopropionaldehyde
Location: cytosol
Enzyme or catalyst: LOC101253022 [plasma membrane], spermine oxidase activity (EC 1.5.3.16)

3. Conversion of spermidine to 1,3-diaminopropane
H2O + hydrogen acceptor + SPM -> hydrogen donor + 4-aminobutanal + 1,3-diaminopropane
Location: cytosol
Enzyme or catalyst: LOC101253022 [plasma membrane], obsolete spermidine oxidase (propane-1,3-diamine-forming) activity (EC 1.5.3.14)
Where:
  1,3-diaminopropane = trimethylenediamine
Followed by: step 4

4. Conversion of 1,3-diaminopropane to 3-aminopropionaldehyde
1,3-diaminopropane + H2O + O2 -> 3-aminopropionaldehyde + NH3 + H2O2
Location: cytosol
Enzyme or catalyst: Amine oxidase, primary methylamine oxidase activity (EC 1.4.3.21)
Where:
  Amine oxidase = any of Solyc09g090490.2, LOC101266123
Followed by: step 5

5. Conversion of 3-aminopropionaldehyde to beta-alanine
3-aminopropionaldehyde + NAD(P)+ + H2O -> b-Ala + NAD(P)H
Location: cytosol
Enzyme or catalyst: Aldehyde dehydrogenase, aldehyde dehydrogenase (NAD+) activity (EC 1.2.1.3)
Where:
  NAD(P)+ = any of NAD+, NADP+
  b-Ala = beta-alanine zwitterion
  NAD(P)H = any of NADH, NADPH
  Aldehyde dehydrogenase = any of LOC101252968, Homologues of Aldehyde dehydrogenase
  Homologues of Aldehyde dehydrogenase = any of LOC104645747, Solyc01g012700.3, ADH3F1a
Leads on, in another pathway, to: Beta-alanine methylation (in Beta-alanine betaine biosynthesis); Beta-alanine betaine biosynthesis

Participating genes (10): ADH3F1a, LOC101244015, LOC101252968, LOC101253022, LOC101266123, LOC104645747, Solyc01g012700.3, Solyc05g018880.1, Solyc09g090490.2, Solyc12g008850.2